A KEGG organism pathway
Organism: Nocardioides okcheonensis (Prokaryotes > Bacteria > Actinomycetota > Nocardioides)
Genes are placed on KEGG's reference pathway by orthology. The organism may not use every step.

[Reactions]
  Daidzin => Daidzein. Daidzin + H2O <=> Daidzein + beta-D-Glucose (R13051, EC 3.2.1.21). Catalysed by beta-glucosidase: LN652_05855; beta-glucosidase: LN652_12220, LN652_12335.
  Genistin => Genistein. Genistin + H2O <=> Genistein + beta-D-Glucose (R13052, EC 3.2.1.21). Catalysed by beta-glucosidase: LN652_05855; beta-glucosidase: LN652_12220, LN652_12335.
  Isoquercitrin => Quercetin. Isoquercitrin + H2O <=> Quercetin + beta-D-Glucose (R13065, EC 3.2.1.21). Catalysed by beta-glucosidase: LN652_05855; beta-glucosidase: LN652_12220, LN652_12335.
  Naringenin 7-O-beta-D-glucoside => Naringenin. Naringenin 7-O-beta-D-glucoside + H2O <=> Naringenin + beta-D-Glucose (R13081, EC 3.2.1.21). Catalysed by beta-glucosidase: LN652_05855; beta-glucosidase: LN652_12220, LN652_12335.

Name of this pathway: Degradation of flavonoids - Nocardioides okcheonensis
KEGG pathway noq00946
Class: Metabolism > Biosynthesis of other secondary metabolites
